One subsystem of 1234680.3 (emmamglass/ProbioticsAndWomensHealth), a genome-scale metabolic model of Streptococcus rubneri: 3 reactions and 3 genes.
The model file names no subsystems; reactions are grouped by the subsystem or pathway that their identifiers have in BiGG, VMH, KEGG or MetaCyc, so a group may be only a fragment of its pathway.
The model names genes by KEGG entries, such as sig:N596_06775. These are probably homologs, not this organism's own genes.

reaction | equation | compartment | EC | gene rule | PMID
CTP:D-ribitol-5-phosphate cytidylyltransferase | CTP + Ribitol 5-phosphate ⇌ CDP-ribitol + PPi | cytosol | 2.7.7.40 | sig:N596_06775 | -
D-Ribitol-5-phosphate:NADP+ 2-oxidoreductase | NADP + Ribitol 5-phosphate ⇌ NADPH + H+ + D-Ribulose5-phosphate | cytosol | 1.1.1.137, 1.1.1.405 | sip:N597_08675 | -
GALU | UTP + Glucose-1-phosphate ⇌ PPi + UDP-glucose | cytosol | 2.7.7.9 | ski:D7D50_03840 | -

Subsystem: Pentose and glucuronate interconversions